A KEGG organism pathway
Organism: Streptomyces ambofaciens (Prokaryotes > Bacteria > Actinomycetota > Streptomyces)
The steps and any description are KEGG's general ones. This genome's genes are matched to them by orthology.

## Genes
* srm12 (SAM23877_5625): type I polyketide synthase [K16372]
* srm11 (SAM23877_5626): type I polyketide synthase [K20786]
* srm10 (SAM23877_5627): type I polyketide synthase [K16373]
* srm9 (SAM23877_5628): type I polyketide synthase [K16374]
* srm8 (SAM23877_5629): type I polyketide synthase [K16374]
* srm37 (SAM23877_5600): putative dehydrogenase [K16024]
* srm36 (SAM23877_5601): putative acyl carrier protein [K16025]
* srm35 (SAM23877_5602): putative dehydrogenase [K16026; EC 1.2.99.11]
* srm34 (SAM23877_5603): putative methoxymalonate biosynthesis protein [K16027]
* srm3 (SAM23877_5634): putative O-methyltransferase [K16028]

The pathway described above: Type I polyketide structures - Streptomyces ambofaciens
KEGG pathway samb01052
Class: Metabolism > Metabolism of terpenoids and polyketides
